EMBL GEMs Scytonema hofmannii PCC 7110: Methylglyoxal Metabolism
Organism: Scytonema hofmannii PCC 7110
5 reactions and 9 genes.
The model file names no subsystems; reactions are grouped by the subsystem or pathway that their identifiers have in BiGG, VMH, KEGG or MetaCyc, so a group may be only a fragment of its pathway.

reaction | equation | compartment | EC | gene rule | PMID
Methylglyoxal synthase | Dihydroxyacetone phosphate → Methylglyoxal + Phosphate | cytosol | 4.2.3.3 | WP_017745578.1 (can also be spontaneous) | -
Aldose reductase (methylglyoxal) | H+ + Methylglyoxal + NADPH → Acetol + NADP+ | cytosol | 1.1.1.- | WP_017741609.1 or WP_017743701.1 or WP_017747148.1 | -
L-Lactaldehyde:NADP+ 1-oxidoreductase | H+ + Methylglyoxal + NADPH → L-Lactaldehyde + NADP+ | cytosol | 1.2.1.49 | WP_017744475.1 | -
Lactoylglutathione lyase | Reduced glutathione + Methylglyoxal → (R)-S-Lactoylglutathione | cytosol | 4.4.1.5 | WP_017743884.1 or WP_017747388.1 | -
Hydroxyacylglutathione hydrolase | H2O + (R)-S-Lactoylglutathione → Reduced glutathione + H+ + D-Lactate | cytosol | 3.1.2.6 | WP_017746400.1 or WP_017746990.1 | -